Pathway: Ascorbate and aldarate metabolism - Myxococcus stipitatus
KEGG pathway msd00053
Organism: Myxococcus stipitatus (Prokaryotes > Bacteria > Myxococcota > Myxococcus)
Genes are placed on KEGG's reference pathway by orthology. The organism may not use every step.
Only part of this genome's gene assignments is listed here.
Class: Metabolism > Carbohydrate metabolism

Reactions:
- UDP-glucuronate <=> UDP-D-galacturonate (R01385, EC 5.1.3.6). Catalysed by UDP-glucuronate 4-epimerase: MYSTI_03928.
- D-Glucuronolactone <=> D-Glucarate. D-Glucuronolactone + NAD+ + 2 H2O <=> D-Glucarate + NADH + H+ (R02957, EC 1.2.1.3). Catalysed by aldehyde dehydrogenase (NAD+): MYSTI_00631, MYSTI_00632, MYSTI_06222.
- 2,5-Dioxopentanoate <=> 2-Oxoglutarate. 2,5-Dioxopentanoate + NADP+ + H2O <=> 2-Oxoglutarate + NADPH + H+ (R00264, EC 1.2.1.3). Catalysed by aldehyde dehydrogenase (NAD+): MYSTI_00631, MYSTI_00632, MYSTI_06222.

Modules complete in this genome:
- UDP-GlcA/GalA biosynthesis, UDP-Glc => UDP-GlcA => UDP-GalA (M00999)
